L-arginine biosynthesis in Collinsella acetigenes

Class: Amino-acid biosynthesis. Proteins placed by automatic annotation (unreviewed entries).

Sub-pathway: N(2)-acetyl-L-ornithine from L-glutamate
Step 1 of 4: amino-acid N-acetyltransferase (EC 2.3.1.1); glutamate N-acetyltransferase (EC 2.3.1.35). Genes: argJ (HF320_01965, A0A7X9UAX2)
  L-glutamate + acetyl-CoA = N-acetyl-L-glutamate + CoA + H(+) [RHEA:24292]
  N(2)-acetyl-L-ornithine + L-glutamate = N-acetyl-L-glutamate + L-ornithine [RHEA:15349]
Step 2 of 4: acetylglutamate kinase (EC 2.7.2.8). Genes: argB (HF320_01970, A0A7X9UAW8)
  N-acetyl-L-glutamate + ATP = N-acetyl-L-glutamyl 5-phosphate + ADP [RHEA:14629]
Step 3 of 4: N-acetyl-gamma-glutamyl-phosphate reductase (EC 1.2.1.38). Genes: argC (HF320_01960, A0A7X9UAT0)
  N-acetyl-L-glutamate 5-semialdehyde + phosphate + NADP(+) = N-acetyl-L-glutamyl 5-phosphate + NADPH + H(+) [RHEA:21588]

Sub-pathway: carbamoyl phosphate from bicarbonate
Step 1 of 1: carbamoyl-phosphate synthase (glutamine-hydrolyzing) (EC 6.3.5.5). Genes: carA (HF320_07415, A0A7X9UCU2)
  hydrogencarbonate + L-glutamine + 2 ATP + H2O = carbamoyl phosphate + L-glutamate + 2 ADP + phosphate + 2 H(+) [RHEA:18633]
  L-glutamine + H2O = L-glutamate + NH4(+) [RHEA:15889]
Step 1 of 1: carbamoyl-phosphate synthase (glutamine-hydrolyzing) (EC 6.3.5.5); carbamoyl-phosphate synthase (ammonia) (EC 6.3.4.16). Genes: carB (HF320_07410, A0A7X9UCU3)
  hydrogencarbonate + L-glutamine + 2 ATP + H2O = carbamoyl phosphate + L-glutamate + 2 ADP + phosphate + 2 H(+) [RHEA:18633]
  hydrogencarbonate + NH4(+) + 2 ATP = carbamoyl phosphate + 2 ADP + phosphate + 2 H(+) [RHEA:18029]

Sub-pathway: L-arginine from L-ornithine and carbamoyl phosphate
Step 2 of 3: argininosuccinate synthase (EC 6.3.4.5). Genes: argG (HF320_06950, A0A7X9UCZ8)
  L-citrulline + L-aspartate + ATP = 2-(N(omega)-L-arginino)succinate + AMP + diphosphate + H(+) [RHEA:10932]
Step 3 of 3: argininosuccinate lyase (EC 4.3.2.1). Genes: argH (HF320_06945, A0A7X9UCM8)
  2-(N(omega)-L-arginino)succinate = fumarate + L-arginine [RHEA:24020]

Not placed at a step:
Other members. Genes: argR (HF320_02660, A0A7X9UB63)
